# AMPK signaling pathway - Eumetopias jubatus (Steller sea lion)
KEGG pathway eju04152
Organism: Eumetopias jubatus (Steller sea lion) (Eukaryotes > Animals > Mammals > Carnivora)
Genes are placed on KEGG's reference pathway by orthology. The organism may not use every step.
Class: Environmental Information Processing > Signal transduction

AMP-activated protein kinase (AMPK) is a serine threonine kinase that is highly conserved through evolution. AMPK system acts as a sensor of cellular energy status. It is activated by increases in the cellular AMP:ATP ratio caused by metabolic stresses that either interfere with ATP production (eg, deprivation for glucose or oxygen) or that accelerate ATP consumption (eg, muscle contraction). Several upstream kinases, including liver kinase B1 (LKB1), calcium/calmodulin kinase kinase-beta (CaMKK beta), and TGF-beta-activated kinase-1 (TAK-1), can activate AMPK by phosphorylating a threonine residue on its catalytic alpha-subunit. Once activated, AMPK leads to a concomitant inhibition of energy-consuming biosynthetic pathways, such as protein, fatty acid and glycogen synthesis, and activation of ATP-producing catabolic pathways, such as fatty acid oxidation and glycolysis.

Interactions and regulation (reference wiring, genes placed by orthology):
* Key: -> activation, -| inhibition, => induced expression, =| repressed expression, --- binding, -+- dissociation, ..> indirect effect, -/- lost interaction, ... state change.
* beta-D-Fructose 2,6-bisphosphate -> PFKP/PFKM/PFKL
* beta-D-Fructose 2,6-bisphosphate -| FBP1/FBP2
* HNF4A => G6PC3/G6PC1/G6PC2; PCK1/PCK2
* LEP -> LEPR
* MAP3K7 -> PRKAA1 group (PRKAA1, PRKAA2, PRKAB2, PRKAB1, PRKAG2, PRKAG3, PRKAG1, 114203348 [PRKAB]) (phosphorylation)
* PRKAA1 group -| ELAVL1
* PRKAA1 group -> PFKFB1 group (PFKFB1, PFKFB2, PFKFB3, PFKFB4); EEF2K; PPARGC1A; MLYCD; the complex of TSC1 + TSC2 (phosphorylation)
* PRKAA1 group -| CRTC2; GYS1/GYS2; LIPE; HMGCR; ACACB; ACACA; MTOR/RPTOR/AKT1S1; TBC1D1; CFTR (phosphorylation)
* PRKAA1 group -> CD36 (indirect effect)
* PRKAA1 group -| SREBF1 (indirect effect)
* CRTC2 => PCK1/PCK2; PPARGC1A
* EEF2K -| EEF2
* ELAVL1 -> CCND1; CCNA2/CCNA1/114222701 [CCNA]
* PPARGC1A ... PPARGC1A
* PPARGC1A => SLC2A4
* TBC1D1 -| RAB2A group (RAB2A, RAB8A, RAB10, RAB11B, RAB14)
* RAB2A group -> SLC2A4
* SREBF1 => FASN; ACACA; SCD/SCD5
* the complex of TSC1 + TSC2 -| RHEB
* RHEB -> MTOR/RPTOR/AKT1S1
* MTOR/RPTOR/AKT1S1 -> RPS6KB1/RPS6KB2; PPARG
* MTOR/RPTOR/AKT1S1 -| EIF4EBP1; ULK1
* CREB1 group (CREB1, CREB3L4, CREB3L2, CREB3L1, CREB3, CREB3L3, CREB5) --- CRTC2
* ADIPOQ -> ADIPOR1/ADIPOR2
* ADIPOR1/ADIPOR2 -> Calcium cation (indirect effect)
* Calcium cation -> CAMKK2
* CAMKK2 -> PRKAA1 group (phosphorylation)
* ADRA1A -> PRKAA1 group (indirect effect)
* the complex of STRADA/STRADB + CAB39/CAB39L + STK11 -> PRKAA1 group (phosphorylation)
* NAD+ -> SIRT1
* FOXO1/FOXO3 ... FOXO1/FOXO3
* CIDEA -| PRKAA1 group
* Malonyl-CoA -| CPT1A/CPT1B/CPT1C
* IGF1 -> IGF1R
* IGF1R -> IRS1 group (IRS1, IRS2, IRS4, 114214389 [IRS3])
* IRS1 group -> PIK3CB group (PIK3CB, PIK3CA, PIK3CD, PIK3R3, PIK3R1, PIK3R2)
* PIK3CB group -> Phosphatidylinositol-3,4,5-trisphosphate
* Phosphatidylinositol-3,4,5-trisphosphate -> PDPK1
* PDPK1 -> AKT2 group (AKT2, AKT1, AKT3, 114203265 [AKT]) (phosphorylation)
* AKT2 group -| the complex of TSC1 + TSC2
* INS -> INSR
* INSR -> IRS1 group

Genes:
* HMGCR (114217572): 3-hydroxy-3-methylglutaryl-Coenzyme A reductase isoform X1 [K00021; EC 1.1.1.34]
* SCD (114205242): acyl-CoA desaturase [K00507; EC 1.14.19.1]
* SCD5 (114224904): stearoyl-CoA desaturase 5 [K00507; EC 1.14.19.1]
* FASN (114216135): fatty acid synthase [K00665; EC 2.3.1.85]
* GYS1 (114199538): glycogen [starch] synthase, muscle [K00693; EC 2.4.1.11]
* GYS2 (114216642): glycogen [starch] synthase, liver isoform X1 [K00693; EC 2.4.1.11]
* PFKP (114217731): ATP-dependent 6-phosphofructokinase, platelet type isoform X1 [K00850; EC 2.7.1.11]
* PFKM (114224062): ATP-dependent 6-phosphofructokinase, muscle type [K00850; EC 2.7.1.11]
* PFKL (114226395): ATP-dependent 6-phosphofructokinase, liver type [K00850; EC 2.7.1.11]
* PIK3CB (114205617): phosphatidylinositol 4,5-bisphosphate 3-kinase catalytic subunit beta isoform isoform X1 [K00922; EC 2.7.1.153]
* PIK3CA (114206954): phosphatidylinositol 4,5-bisphosphate 3-kinase catalytic subunit alpha isoform [K00922; EC 2.7.1.153]
* PIK3CD (114213130): phosphatidylinositol 4,5-bisphosphate 3-kinase catalytic subunit delta isoform isoform X1 [K00922; EC 2.7.1.153]
* G6PC3 (114200576): glucose-6-phosphatase 3 isoform X1 [K01084; EC 3.1.3.9]
* G6PC1 (114201342): glucose-6-phosphatase isoform X1 [K01084; EC 3.1.3.9]
* G6PC2 (114222728): glucose-6-phosphatase 2 [K01084; EC 3.1.3.9]
* PFKFB3 (114217738): 6-phosphofructo-2-kinase/fructose-2, 6-bisphosphatase 3 isoform X1 [K01103; EC 2.7.1.105, 3.1.3.46]
* MLYCD (114202024): malonyl-CoA decarboxylase, mitochondrial [K01578; EC 4.1.1.9]
* PCK1 (114197938): phosphoenolpyruvate carboxykinase, cytosolic [GTP] isoform X1 [K01596; EC 4.1.1.32]
* PCK2 (114217895): phosphoenolpyruvate carboxykinase [GTP], mitochondrial isoform X1 [K01596; EC 4.1.1.32]
* ACACB (114219120): acetyl-CoA carboxylase 2 isoform X1 [K01946; EC 6.4.1.2, 6.3.4.14, 2.1.3.15]
* PIK3R3 (114224308): phosphatidylinositol 3-kinase regulatory subunit gamma [K02649]
* PIK3R1 (114224631): phosphatidylinositol 3-kinase regulatory subunit alpha isoform X1 [K02649]
* PIK3R2 (114226659): phosphatidylinositol 3-kinase regulatory subunit beta [K02649]
* EEF2 (114226151): elongation factor 2 [K03234]
* PPP2R1A (114202397): serine/threonine-protein phosphatase 2A 65 kDa regulatory subunit A alpha isoform isoform X1 [K03456]
* PPP2R1B (114211331): serine/threonine-protein phosphatase 2A 65 kDa regulatory subunit A beta isoform isoform X1 [K03456]
* FBP1 (114223354): fructose-1,6-bisphosphatase 1 [K03841; EC 3.1.3.11]
* FBP2 (114223384): fructose-1,6-bisphosphatase isozyme 2 [K03841; EC 3.1.3.11]
* ADRA1A (114217513): adrenergic receptor alpha-1A [K04135]
* PPP2R2C (114198407): protein phosphatase 2, regulatory subunit B, gamma [K04354]
* PPP2R2A (114217424): serine/threonine-protein phosphatase 2A 55 kDa regulatory subunit B alpha isoform isoform X1 [K04354]
* PPP2R2B (114221027): serine/threonine-protein phosphatase 2A 55 kDa regulatory subunit B beta isoform isoform X1 [K04354]
* PPP2R2D (114221842): serine/threonine-protein phosphatase 2A 55 kDa regulatory subunit B delta isoform isoform X1 [K04354]
* PPP2CB (114196799): serine/threonine-protein phosphatase 2A catalytic subunit beta isoform [K04382; EC 3.1.3.16]
* PPP2CA (114209514): serine/threonine-protein phosphatase 2A catalytic subunit alpha isoform [K04382; EC 3.1.3.16]
* MAP3K7 (114213021): mitogen-activated protein kinase kinase kinase 7 isoform X1 [K04427; EC 2.7.11.25]
* 114203265: RAC-beta serine/threonine-protein kinase [K04456; EC 2.7.11.1]
* AKT2 (114203268): RAC-beta serine/threonine-protein kinase [K04456; EC 2.7.11.1]
* AKT1 (114206518): RAC-alpha serine/threonine-protein kinase isoform X1 [K04456; EC 2.7.11.1]
* AKT3 (114215523): RAC-gamma serine/threonine-protein kinase isoform X1 [K04456; EC 2.7.11.1]
* CCND1 (114220310): G1/S-specific cyclin-D1 [K04503]
* INS (114220406): insulin [K04526]
* INSR (114200877): insulin receptor isoform X1 [K04527; EC 2.7.10.1]
* RPS6KB1 (114213794): ribosomal protein S6 kinase beta-1 [K04688; EC 2.7.11.1]
* RPS6KB2 (114220439): ribosomal protein S6 kinase beta-2 isoform X1 [K04688; EC 2.7.11.1]
* CFTR (114210604): cystic fibrosis transmembrane conductance regulator [K05031; EC 5.6.1.6]
* LEPR (114208448): leptin receptor isoform X1 [K05062]
* IGF1R (114223793): insulin-like growth factor 1 receptor [K05087; EC 2.7.10.1]
* LEP (114210691): leptin isoform X1 [K05424]
* IGF1 (114222977): insulin-like growth factor I isoform X1 [K05459]
* CREB1 (114215964): cyclic AMP-responsive element-binding protein 1 isoform X1 [K05870]
* CD36 (114221839): platelet glycoprotein 4 [K06259]
* PDPK1 (114215744): 3-phosphoinositide-dependent protein kinase 1 [K06276; EC 2.7.11.1]
* CCNA2 (114208231): cyclin-A2 [K06627]
* CCNA1 (114211510): cyclin-A1 [K06627]
* 114222701: LOW QUALITY PROTEIN: cyclin-A1-like [K06627]
* IRS2 (114196636): insulin receptor substrate 2 [K07187]
* LIPE (114197074): hormone-sensitive lipase isoform X1 [K07188; EC 3.1.1.79]
* SLC2A4 (114225368): solute carrier family 2, facilitated glucose transporter member 4 [K07191]
* SREBF1 (114198206): sterol regulatory element-binding protein 1 isoform X1 [K07197]
* PRKAA1 (114204800): 5'-AMP-activated protein kinase catalytic subunit alpha-1 isoform X1 [K07198; EC 2.7.11.31]
* PRKAA2 (114212116): 5'-AMP-activated protein kinase catalytic subunit alpha-2 [K07198; EC 2.7.11.31]
* PRKAB2 (114203347): 5'-AMP-activated protein kinase, regulatory beta subunit [K07199]
* 114203348: 5'-AMP-activated protein kinase, regulatory beta subunit [K07199]
* PRKAB1 (114219011): 5'-AMP-activated protein kinase subunit beta-1 [K07199]
* PRKAG2 (114197984): 5'-AMP-activated protein kinase subunit gamma-2 isoform X1 [K07200]
* PRKAG3 (114200181): 5'-AMP-activated protein kinase subunit gamma-3 [K07200]
* PRKAG1 (114225812): 5'-AMP-activated protein kinase subunit gamma-1 isoform X1 [K07200]
* FOXO1 (114210547): forkhead box protein O1 [K07201]
* PPARGC1A (114197341): peroxisome proliferator-activated receptor gamma coactivator 1-alpha isoform X1 [K07202]
* MTOR (114213180): serine/threonine-protein kinase mTOR isoform X1 [K07203; EC 2.7.11.1]
* RPTOR (114216073): regulatory-associated protein of mTOR isoform X1 [K07204]
* EIF4EBP1 (114202233): eukaryotic translation initiation factor 4E-binding protein 1 [K07205]
* TSC1 (114198841): hamartin isoform X1 [K07206]
* TSC2 (114215501): tuberin isoform X1 [K07207]
* RHEB (114197985): GTP-binding protein Rheb [K07208]
* HNF4A (114223200): hepatocyte nuclear factor 4-alpha [K07292]
* ADIPOQ (114207063): adiponectin isoform X1 [K07296]
* ADIPOR1 (114221913): adiponectin receptor protein 1 [K07297]
* ADIPOR2 (114222553): adiponectin receptor protein 2 [K07297]
* STK11 (114226177): serine/threonine-protein kinase STK11 isoform X1 [K07298; EC 2.7.11.1]
* CAMKK2 (114219018): calcium/calmodulin-dependent protein kinase kinase 2 isoform X1 [K07359; EC 2.7.11.17]
* RAB2A (114213579): ras-related protein Rab-2A [K07877]
* RAB14 (114212771): ras-related protein Rab-14 [K07881]
* RAB8A (114196403): ras-related protein Rab-8A [K07901]
* RAB10 (114205861): ras-related protein Rab-10 [K07903]
* RAB11B (114200825): ras-related protein Rab-11B [K07905]
* STRADA (114196700): STE20-related kinase adapter protein alpha [K08271]
* CAB39 (114210880): calcium binding protein 39 [K08272]
* CAB39L (114212495): calcium binding protein 39 [K08272]
* EEF2K (114198758): eukaryotic elongation factor 2 kinase isoform X1 [K08292; EC 2.7.11.20]
* PPARG (114207745): peroxisome proliferator-activated receptor gamma [K08530]
* CPT1A (114220165): carnitine O-palmitoyltransferase 1, liver isoform isoform X1 [K08765; EC 2.3.1.21]
* CREB5 (114221152): cyclic AMP-responsive element-binding protein 5 isoform X1 [K09047]
* CREB3L4 (114198708): cyclic AMP-responsive element-binding protein 3-like protein 4 isoform X1 [K09048]
* CREB3L2 (114211711): cyclic AMP-responsive element-binding protein 3-like protein 2 isoform X1 [K09048]
* CREB3L1 (114215177): cyclic AMP-responsive element-binding protein 3-like protein 1 [K09048]
* CREB3 (114218277): cyclic AMP-responsive element-binding protein 3 [K09048]
* CREB3L3 (114226347): cyclic AMP-responsive element-binding protein 3-like protein 3 isoform X1 [K09048]
* FOXO3 (114210013): forkhead box protein O3 [K09408]
* ACACA (114213809): acetyl-CoA carboxylase 1 isoform X1 [K11262; EC 6.4.1.2, 6.3.4.14, 2.1.3.15]
* SIRT1 (114214155): NAD-dependent protein deacetylase sirtuin-1 isoform X1 [K11411; EC 2.3.1.286]
* PPP2R3A (114205545): serine/threonine-protein phosphatase 2A regulatory subunit B'' subunit alpha isoform X1 [K11583]
* PPP2R3C (114217798): serine/threonine-protein phosphatase 2A regulatory subunit B'' subunit gamma isoform X1 [K11583]
* PPP2R3B (114218039): serine/threonine-protein phosphatase 2A regulatory subunit B'' subunit beta isoform X1 [K11583]
* PPP2R5D (114204406): serine/threonine-protein phosphatase 2A 56 kDa regulatory subunit delta isoform [K11584]
* PPP2R5C (114206044): serine/threonine-protein phosphatase 2A 56 kDa regulatory subunit gamma isoform isoform X1 [K11584]
* PPP2R5E (114217682): serine/threonine-protein phosphatase 2A 56 kDa regulatory subunit epsilon isoform [K11584]
* PPP2R5B (114220366): serine/threonine-protein phosphatase 2A 56 kDa regulatory subunit beta isoform [K11584]
* PPP2R5A (114225923): serine/threonine-protein phosphatase 2A 56 kDa regulatory subunit alpha isoform [K11584]
* ELAVL1 (114200819): ELAV-like protein 1 [K13088]
* IRS1 (114210848): insulin receptor substrate 1 [K16172]
* AKT1S1 (114199635): LOW QUALITY PROTEIN: proline-rich AKT1 substrate 1 [K16184]
* CRTC2 (114198645): CREB-regulated transcription coactivator 2 isoform X1 [K16333]
* 114214389: insulin receptor substrate 1-like [K17445]
* IRS4 (114198362): insulin receptor substrate 4 [K17446]
* STRADB (114225226): STE20-related kinase adapter protein beta [K17532]
* TBC1D1 (114198654): TBC1 domain family member 1 isoform X1 [K18341]
* PFKFB1 (114200781): 6-phosphofructo-2-kinase/fructose-2, 6-bisphosphatase 1 isoform X1 [K19028; EC 2.7.1.105, 3.1.3.46]
* PFKFB2 (114221877): 6-phosphofructo-2-kinase/fructose-2, 6-bisphosphatase 2 isoform X1 [K19029; EC 2.7.1.105, 3.1.3.46]
* PFKFB4 (114225021): 6-phosphofructo-2-kinase/fructose-2, 6-bisphosphatase 4 isoform X1 [K19030; EC 2.7.1.105, 3.1.3.46]
* CPT1B (114218406): carnitine O-palmitoyltransferase 1, muscle isoform isoform X1 [K19523; EC 2.3.1.21]
* CPT1C (114199644): carnitine O-palmitoyltransferase 1, brain isoform isoform X1 [K19524; EC 2.3.1.21]
* ULK1 (114202566): serine/threonine-protein kinase ULK1 [K21357; EC 2.7.11.1]
* CIDEA (114198088): cell death activator CIDE-A [K25893]
